Organism: Sphingomonas lacunae. Proteins placed by automatic annotation (unreviewed entries).

Member: glucuronate isomerase (EC 5.3.1.12). Genes: uxaC (GV829_09130, A0A6M4AV84)
  D-glucuronate = D-fructuronate [RHEA:13049]
  aldehydo-D-galacturonate = keto-D-tagaturonate [RHEA:27702]

Pathway: pentose and glucuronate interconversion (carbohydrate metabolism) in Sphingomonas lacunae.
